DTDP-L-rhamnose biosynthesis in Planococcus versutus

Class: Carbohydrate biosynthesis. Proteins placed by automatic annotation (unreviewed entries).

Member: dTDP-4-dehydrorhamnose 3,5-epimerase (EC 5.1.3.13). Genes: I858_011195 (A0A1B1S2Z6)
  dTDP-4-dehydro-6-deoxy-alpha-D-glucose = dTDP-4-dehydro-beta-L-rhamnose [RHEA:16969]
Other members. Genes: I858_011200 (A0A1B1S2Y8)
